A KEGG organism pathway
Organism: Chlamydia avium (Prokaryotes > Bacteria > Chlamydiota > Chlamydia)
Genes are placed on KEGG's reference pathway by orthology. The organism may not use every step.

[Reactions]
  Thiamin diphosphate + 2-Oxobutanoate => 2-(alpha-Hydroxypropyl)thiamine diphosphate. 2-Oxobutanoate + Thiamin diphosphate <=> 2-(alpha-Hydroxypropyl)thiamine diphosphate + CO2 (R10996, EC 1.2.4.4). Catalysed by 2-oxoisovalerate dehydrogenase E1 component: M832_01420.
  2-(alpha-Hydroxypropyl)thiamine diphosphate + Enzyme N6-(lipoyl)lysine <=> Enzyme N6-(S-propyldihydrolipoyl)lysine + Thiamin diphosphate (R10997, EC 1.2.4.4). Catalysed by 2-oxoisovalerate dehydrogenase E1 component: M832_01420.
  Enzyme N6-(dihydrolipoyl)lysine => Enzyme N6-(lipoyl)lysine. Enzyme N6-(dihydrolipoyl)lysine + NAD+ <=> Enzyme N6-(lipoyl)lysine + NADH + H+ (R07618, EC 1.8.1.4). Catalysed by dihydrolipoyl dehydrogenase: lpdA (M832_07150).
  Acetyl-CoA => Malonyl-CoA. ATP + Acetyl-CoA + HCO3- <=> ADP + Orthophosphate + Malonyl-CoA (R00742, EC 6.4.1.2). Catalysed by acetyl-CoA carboxylase, biotin carboxylase subunit: accC (M832_03650); acetyl-CoA carboxylase carboxyl transferase subunit alpha: accA (M832_01880); acetyl-CoA carboxylase carboxyl transferase subunit beta: accD (M832_01560); acetyl-CoA carboxylase biotin carboxyl carrier protein: accB (M832_03640).
  Succinate <=> Succinyl-CoA. ATP + Succinate + CoA <=> ADP + Orthophosphate + Succinyl-CoA (R00405, EC 6.2.1.5). Catalysed by succinyl-CoA synthetase alpha subunit: scoA (M832_05560); succinyl-CoA synthetase beta subunit: sucC (M832_05570).

Name of this pathway: Propanoate metabolism - Chlamydia avium
KEGG pathway cav00640
Class: Metabolism > Carbohydrate metabolism
